Organism: Actinoplanes teichomyceticus. Proteins placed by automatic annotation (unreviewed entries).

Other members. Genes: FHX34_105244 (A0A561VLA8)

Pathway: dTDP-L-rhamnose biosynthesis (carbohydrate biosynthesis) in Actinoplanes teichomyceticus.
